Glycolysis in Hespellia stercorisuis DSM 15480

Class: Carbohydrate degradation. Proteins placed by automatic annotation (unreviewed entries).

Sub-pathway: D-glyceraldehyde 3-phosphate and glycerone phosphate from D-glucose
Step 2 of 4: glucose-6-phosphate isomerase (EC 5.3.1.9). Genes: pgi (SAMN02745243_02896, A0A1M6SAL7)
  alpha-D-glucose 6-phosphate = beta-D-fructose 6-phosphate [RHEA:11816]
Step 3 of 4: diphosphate--fructose-6-phosphate 1-phosphotransferase (EC 2.7.1.90). Genes: pfp (SAMN02745243_00758, A0A1M6JWU1), pfp (SAMN02745243_01423, A0A1M6M9X6)
  beta-D-fructose 6-phosphate + diphosphate = beta-D-fructose 1,6-bisphosphate + phosphate + H(+) [RHEA:13613]
Step 3 of 4: 6-phosphofructokinase (EC 2.7.1.11). Genes: pfkA (SAMN02745243_02410, A0A1M6QG98), pfkA (SAMN02745243_02450, A0A1M6QKQ4)
  beta-D-fructose 6-phosphate + ATP = beta-D-fructose 1,6-bisphosphate + ADP + H(+) [RHEA:16109]

Sub-pathway: D-glyceraldehyde 3-phosphate from glycerone phosphate
Step 1 of 1: triose-phosphate isomerase (EC 5.3.1.1). Genes: tpiA (SAMN02745243_01904, A0A1M6NRV9), SAMN02745243_01975 (A0A1M6NZ30)
  D-glyceraldehyde 3-phosphate = dihydroxyacetone phosphate [RHEA:18585]

Sub-pathway: pyruvate from D-glyceraldehyde 3-phosphate
Step 2 of 5: phosphoglycerate kinase (EC 2.7.2.3). Genes: pgk (SAMN02745243_01903, A0A1M6NS51)
  (2R)-3-phosphoglycerate + ATP = (2R)-3-phospho-glyceroyl phosphate + ADP [RHEA:14801]
Step 3 of 5: phosphoglycerate mutase (2,3-diphosphoglycerate-dependent) (EC 5.4.2.11); phosphoglycerate mutase (2,3-diphosphoglycerate-independent) (EC 5.4.2.12). Genes: gpmI (SAMN02745243_01905, A0A1M6NRT6)
  (2R)-2-phosphoglycerate = (2R)-3-phosphoglycerate [RHEA:15901]
Step 4 of 5: phosphopyruvate hydratase (EC 4.2.1.11). Genes: eno (SAMN02745243_00206, A0A1M6I2Y1), eno (SAMN02745243_01142, A0A1M6LC72)
  (2R)-2-phosphoglycerate = phosphoenolpyruvate + H2O [RHEA:10164]
Step 5 of 5: pyruvate kinase (EC 2.7.1.40). Genes: SAMN02745243_01908 (A0A1M6NSH9)
  pyruvate + ATP = phosphoenolpyruvate + ADP + H(+) [RHEA:18157]
